Tryptophan metabolism in Plasmodium falciparum (isolate 3D7)
Subsystem of Path2Models BMID000000140319, a genome-scale metabolic model of Plasmodium falciparum (isolate 3D7). It holds 2 reactions and 2 genes.
The model assigns no subsystems; reactions are grouped by the KEGG pathway of their KEGG reaction, so a group may be only a fragment of its pathway. Arrows are two-way because the pipeline did not curate directions.

1. Acetyl-CoA:acetyl-CoA C-acetyltransferase (MNXR341_i), EC 2.3.1.16, 2.3.1.9
   CoA + acetoacetyl-CoA(4-) <-> 2 acetyl-CoA(4-)  (intracellular)
   Genes: PF14_0484

2. 2-oxoadipate dehydrogenase complex (MNXR103_i), EC 1.2.1.52, 1.2.4.2, 1.8.1.4, 2.3.1.61
   CoA + 2-oxoadipate(2-) + NAD(+) <-> NADH(2-) + CO(2) + glutaryl-CoA(5-)  (intracellular)
   Genes: PF08_0045

Genes: PF14_0484, PF08_0045